MapMan bin: External stimuli response > toxic compounds > arsenic > vacuolar sequestration > glutathione S-conjugate transporter
Species: Setaria viridis
Database: MapMan bin assignment (PLAZA 5.0)
Identifier: 26.7.2.4.1
Parent bin: External stimuli response > toxic compounds > arsenic > vacuolar sequestration

Genes assigned to this bin (1):
- LOC117862412 (ABC transporter C family member 2)
